# Cyanoamino acid metabolism - Lacticaseibacillus parahuelsenbergensis
KEGG pathway lpah00460
Organism: Lacticaseibacillus parahuelsenbergensis (Prokaryotes > Bacteria > Bacilli > Lacticaseibacillus)
Derived from the reference map by orthology, which does not show that the pathway is active here.
Only part of this genome's gene assignments is listed here.
Class: Metabolism > Metabolism of other amino acids

Reactions:
  Dhurrin => (S)-4-Hydroxymandelonitrile. Dhurrin + H2O <=> (S)-4-Hydroxymandelonitrile + beta-D-Glucose (R10035, EC 3.2.1.21). Catalysed by beta-glucosidase: LACPH_000638.
  Glycine <=> L-Serine. 5,10-Methylenetetrahydrofolate + Glycine + H2O <=> Tetrahydrofolate + L-Serine (R00945, EC 2.1.2.1). Catalysed by glycine hydroxymethyltransferase: glyA (LACPH_001083).
  Prunasin => Mandelonitrile. Prunasin + H2O <=> Mandelonitrile + D-Glucose (R02558, EC 3.2.1.21). Catalysed by beta-glucosidase: LACPH_000638.
  Amygdalin => Prunasin. Prunasin + D-Glucose <=> Amygdalin + H2O (R02985, EC 3.2.1.21). Catalysed by beta-glucosidase: LACPH_000638.
  Lotaustralin => (2R)-2-Hydroxy-2-methylbutanenitrile. Lotaustralin + H2O <=> (2R)-2-Hydroxy-2-methylbutanenitrile + beta-D-Glucose (R10039, EC 3.2.1.21). Catalysed by beta-glucosidase: LACPH_000638.
  Linamarin => Acetone cyanohydrin. Linamarin + H2O <=> Acetone cyanohydrin + beta-D-Glucose (R10040, EC 3.2.1.21). Catalysed by beta-glucosidase: LACPH_000638.
